HSFA7/ HSFA6B-regulatory network-induced by drought and ABA.

Organism: Aegilops umbellulata
Source: Plant Reactome R-AUM-9623703

Inferred computationally, by protein orthology, from the curated rice pathway; names of forms and residue numbers follow that pathway's proteins.

Parent pathway: Response to Drought
Child pathways:
- Abscisic acid (ABA) mediated signaling

Members (sub-pathways included) (12): AeUmb.TA1851.r1.2UG0025690, AeUmb.TA1851.r1.2UG0031350, AeUmb.TA1851.r1.3UG0025520, AeUmb.TA1851.r1.4UG0015600, AeUmb.TA1851.r1.4UG0025800, AeUmb.TA1851.r1.4UG0032670, AeUmb.TA1851.r1.5UG0007760, AeUmb.TA1851.r1.5UG0019290, AeUmb.TA1851.r1.5UG0040140, AeUmb.TA1851.r1.6UG0009110, AeUmb.TA1851.r1.6UG0042210, AeUmb.TA1851.r1.6UG0050210